Organism: Zea mays
Source: MapMan bin assignment (MapMan store resource 537)

Helicase activities (6):
LOC100281385, LOC100381523, LOC103633484, LOC103639442, LOC103647704, Zm00001d049980

Factor (1):
- LOC100285014 (uncharacterized LOC100285014)

Intron-Lariat (ILS) complex (8):
- LOC100191798 (uncharacterized LOC100191798)
- LOC100216762 (uncharacterized LOC100216762)
- LOC100282531 (pre-mRNA-splicing factor ATP-dependent RNA helicase)
- LOC103644332 (transcriptional repressor ILP1)
- LOC103655334 (transcriptional repressor ILP1-like)
- Zm00001d021751
- Zm00001d025844
- Zm00001d045903

MapMan bin: RNA processing > pre-RNA splicing > spliceosome assembly and disassembly
Identifier: 16.1.5
Parent bin: RNA processing > pre-RNA splicing
Child terms with annotated genes: RNA processing > pre-RNA splicing > spliceosome assembly and disassembly > RNA helicase activities (6); RNA processing > pre-RNA splicing > spliceosome assembly and disassembly > assembly factor (GEMIN2) (1); RNA processing > pre-RNA splicing > spliceosome assembly and disassembly > Intron-Lariat Spliceosome (ILS) complex (8)
